# Pentose and glucuronate interconversions - Tetrahymena thermophila
KEGG pathway tet00040
Organism: Tetrahymena thermophila (Eukaryotes > Protists > Alveolates > Ciliates)
Genes are placed on KEGG's reference pathway by orthology. The organism may not use every step.
Class: Metabolism > Carbohydrate metabolism

Reactions
UDP-glucose <=> UDP-glucuronate. UDP-glucose + H2O + 2 NAD+ <=> UDP-glucuronate + 2 NADH + 2 H+ (R00286, EC 1.1.1.22). Catalysed by UDPglucose 6-dehydrogenase: TTHERM_00494360.
D-Glucuronate <=> L-Gulonate. L-Gulonate + NADP+ <=> D-Glucuronate + NADPH + H+ (R01481, EC 1.1.1.2). Catalysed by alcohol dehydrogenase (NADP+): TTHERM_00476470.
D-Xylulose <=> D-Xylulose 5-phosphate. ATP + D-Xylulose <=> ADP + D-Xylulose 5-phosphate (R01639, EC 2.7.1.17). Catalysed by xylulokinase: TTHERM_00292160.
D-Glucose 1-phosphate => UDP-glucose. UTP + D-Glucose 1-phosphate <=> Diphosphate + UDP-glucose (R00289, EC 2.7.7.64). Catalysed by UDP-sugar pyrophosphorylase: TTHERM_00929520, TTHERM_00951720.
D-Glucuronate 1-phosphate <=> UDP-glucuronate. UTP + D-Glucuronate 1-phosphate <=> Diphosphate + UDP-glucuronate (R01381, EC 2.7.7.64). Catalysed by UDP-sugar pyrophosphorylase: TTHERM_00929520, TTHERM_00951720.
D-Ribulose 5-phosphate <=> D-Xylulose 5-phosphate (R01529, EC 5.1.3.1). Catalysed by ribulose-phosphate 3-epimerase: TTHERM_00492730.
